# Cyanoamino acid metabolism - Lacinutrix sp. Bg11-31
KEGG pathway laci00460
Organism: Lacinutrix sp. Bg11-31 (Prokaryotes > Bacteria > Bacteroidota > Lacinutrix)
The steps and any description are KEGG's general ones. This genome's genes are matched to them by orthology.
Class: Metabolism > Metabolism of other amino acids

## Reactions
  alpha-Aminopropiononitrile => Alanine. alpha-Aminopropiononitrile + 2 H2O <=> Alanine + Ammonia (R03542, EC 3.5.5.1). Catalysed by nitrilase: CW733_10420.
  gamma-Amino-gamma-cyanobutanoate => Glutamate. gamma-Amino-gamma-cyanobutanoate + 2 H2O <=> Glutamate + Ammonia (R01887, EC 3.5.5.1). Catalysed by nitrilase: CW733_10420.
  L-Asparagine => L-Aspartate. L-Asparagine + H2O <=> L-Aspartate + Ammonia (R00485, EC 3.5.1.1). Catalysed by L-asparaginase: CW733_14165; L-asparaginase / beta-aspartyl-peptidase: CW733_12305, CW733_14440.
  3-Cyano-L-alanine => gamma-Glutamyl-beta-cyanoalanine. 3-Cyano-L-alanine + L-Glutamate <=> gamma-Glutamyl-beta-cyanoalanine + H2O (R03970, EC 2.3.2.2). Catalysed by gamma-glutamyltranspeptidase / glutathione hydrolase: ggt (CW733_06580).
  3-Aminopropiononitrile => gamma-Glutamyl-beta-aminopropiononitrile. 3-Aminopropiononitrile + L-Glutamate <=> gamma-Glutamyl-beta-aminopropiononitrile + H2O (R03971, EC 2.3.2.2). Catalysed by gamma-glutamyltranspeptidase / glutathione hydrolase: ggt.
  Glycine <=> L-Serine. 5,10-Methylenetetrahydrofolate + Glycine + H2O <=> Tetrahydrofolate + L-Serine (R00945, EC 2.1.2.1). Catalysed by glycine hydroxymethyltransferase: glyA (CW733_06920).
